EMBL GEMs Thermosulfidibacter takaii ABI70S6: Glycine and Serine Metabolism
Organism: Thermosulfidibacter takaii ABI70S6
4 reactions and 4 genes.
The model file names no subsystems; reactions are grouped by the subsystem or pathway that their identifiers have in BiGG, VMH, KEGG or MetaCyc, so a group may be only a fragment of its pathway.

- L-Serine + 5,6,7,8-Tetrahydrofolate <=> Glycine + H2O + 5,10-Methylenetetrahydrofolate in the cytosol. Glycine hydroxymethyltransferase, reversible (EC 2.1.2.1), encoded by WP_068549255.1.
- Acetyl-CoA + Glycine <=> L-2-Amino-3-oxobutanoate + CoA in the cytosol. Glycine C-acetyltransferase (EC 2.3.1.37), encoded by WP_068550437.1 or WP_068550792.1.
- 3-Phospho-D-glycerate + NAD+ => 3-Phosphohydroxypyruvate + H+ + NADH in the cytosol. Phosphoglycerate dehydrogenase (EC 1.1.1.95), encoded by WP_068549636.1.
- 3-Phosphohydroxypyruvate + L-Glutamate => 2-Oxoglutarate + O-Phospho-L-serine in the cytosol. Phosphoserine transaminase (EC 2.6.1.52), no gene assigned.

Genes: WP_068549255.1, WP_068550437.1, WP_068550792.1, WP_068549636.1